EMBL GEMs Tangfeifania diversioriginum DSM 27063: genome-scale metabolic model of Tangfeifania diversioriginum DSM 27063
Built automatically with CarveMe from the RefSeq genome (Machado et al. 2018, PMID 30192979).

The model has 1597 reactions, 1170 metabolites and 723 genes. Metabolites by compartment: cytosol 826, periplasm 174, extracellular space 170.
The model file names no subsystems; reactions are grouped by the subsystem or pathway that their identifiers have in BiGG, VMH, KEGG or MetaCyc, so a group may be only a fragment of its pathway.

Subsystems (reactions, genes):
- Exchange and demand reactions: 170, 0
- Cell Envelope Biosynthesis: 128, 40
- Cofactor and Prosthetic Group Biosynthesis: 121, 106
- Glycerophospholipid metabolism: 105, 13
- Alternate Carbon Metabolism: 100, 89
- Transport, Inner Membrane: 96, 34
- Nucleotide Salvage Pathway: 93, 50
- Transport, Outer Membrane Porin: 67, 4
- Transport: 63, 31
- Lipopolysaccharide Biosynthesis / Recycling: 50, 28
- Transport, extracellular: 40, 25
- Arginine and proline metabolism: 25, 21
- Inorganic Ion Transport and Metabolism: 25, 17
- Tyrosine, Tryptophan, and Phenylalanine Metabolism: 23, 21
- Purine and Pyrimidine Biosynthesis: 21, 24
- Membrane Lipid Metabolism: 20, 9
- Murein Recycling: 20, 17
- Glycolysis / Gluconeogenesis: 19, 26
- Valine, leucine, and isoleucine metabolism: 16, 17
- Methionine Metabolism: 16, 13
- Folate Metabolism: 16, 12
- Transport, Outer Membrane: 15, 7
- Histidine metabolism: 15, 13
- Reactions with no subsystem: 14, 13
- Murein Biosynthesis: 13, 6
- Cysteine Metabolism: 12, 17
- Oxidative Phosphorylation: 12, 16
- Pentose phosphate pathway: 12, 13
- Threonine and Lysine Metabolism: 11, 14
- Energy Metabolism: 10, 13
- Alanine and Aspartate Metabolism: 9, 12
- Glycine and Serine Metabolism: 9, 12
- Membrane Metabolism: 9, 1
- Amino Acid Metabolism: 8, 5
- Pyruvate metabolism: 7, 6
- Citric Acid Cycle: 7, 12
- Glutamate metabolism: 7, 8
- 4 hydroxyphenylacetate catabolism: 6, 4
- Nitrogen metabolism: 6, 5
- Lysine metabolism: 6, 4
- NAD Metabolism: 6, 6
- Aromatic Compounds Degradation, B Ketoadipate pathway: 5, 1
- Fatty Acid Metabolism: 5, 0
- Central Metabolism: 5, 7
- Mannan Metabolism: 5, 3
- Anaplerotic Reactions: 5, 6
- Vitamins and Cofactor Biosynthesis: 4, 3
- TCA cycle: 4, 6
- Carbohydrates and related molecules: 4, 2
- Butanoate metabolism: 4, 3
- Fructose and mannose metabolism: 4, 4
- Amino acids and related molecules: 4, 3
- Xylan Metabolism: 4, 3
- Aromatic Acid Breakdown: 3, 2
- Fatty Acid Degradation: 3, 3
- Nucleotides and nucleic acids: 3, 3
- Nucleotide Metabolism: 3, 3
- Purine metabolism: 3, 2
- Methylglyoxal Metabolism: 3, 4
- Starch metabolism: 3, 2
- Sulfur metabolism: 3, 1
- Starch and sucrose metabolism: 3, 4
- Pyrimidine metabolism: 3, 3
- Fatty acid activation: 3, 3
- Glycine, serine, alanine, and threonine metabolism: 3, 3
- Lipids: 2, 1
- Propanoate metabolism: 2, 3
- Nucleotides: 2, 3
- Tryptophan metabolism: 2, 1
- Glycine, serine and threonine metabolism: 2, 1
- Other Amino Acid Metabolism: 2, 2
- Secondary transporters: 2, 0
- Folate biosynthesis: 2, 3
- Riboflavin metabolism: 2, 3
- Polyprenyl Metabolism: 2, 1
- Phosphate and sulfur: 2, 2
- Glucan Metabolism: 2, 2
- Glyoxylate and dicarboxylate metabolism: 2, 2
- Laminarine Metabolism: 2, 2
- Biomass and maintenance functions: 2, 3
- Gluconeogenesis: 2, 1
- Respiration: 2, 2
- Aromatic Compound degradation: 2, 1
- Ubiquinone and other terpenoid-quinone biosynthesis: 1, 1
- Aminosugars metabolism: 1, 0
- Pyruvate Met: 1, 1
- IMP Biosynthesis: 1, 1
- Stickland Reaction: 1, 1
- Glycerolipid metabolism: 1, 2
- Ubiquinone Biosynthesis: 1, 1
- Phenylalanine, tyrosine and tryptophan biosynthesis: 1, 2
- Urea cycle/amino group metabolism: 1, 1
- Alternate Carbon and Nitrogen source, Amines and Polyamines Metabolism: 1, 1
- Cellulose Metabolism: 1, 1
- Other function: 1, 1
- Lysine biosynthesis: 1, 1
- Pyrimidine catabolism: 1, 1
- Fatty acid synthesis: 1, 0
- Iron uptake and metabolism: 1, 2
- Membrane bioenergetics: 1, 1
- Respiratory chain: 1, 2
- Putative Transporters: 1, 0
- Glyoxylate Metabolism: 1, 1
- Glycogen Metabolism: 1, 1
- Calvin cycle/Pentose phosphate pathway: 1, 0
- Glutathione metabolism: 1, 1
- Nitrite metabolism: 1, 1
- Tyrosine metabolism: 1, 1
- Channel-type facilitator: 1, 6
- Anaplerotic Pathway: 1, 0
- Terpenoid backbone biosynthesis: 1, 1
- Inositol phosphate metabolism: 1, 0
- Nicotinate and nicotinamide metabolism: 1, 1
- Other: 1, 0
- Nitrate Reduction Pathway: 1, 0
- Redox Metabolism: 1, 1
- Vitamin B6 metabolism: 1, 1
- Pyridoxine Metabolism: 1, 1
- Galactose metabolism: 1, 1
- Raffinose Metabolism: 1, 1
- Alternate Carbon source: 1, 1
- PEP-dependent transporter: 1, 0
- Glycogen and sucrose metabolism: 1, 1
- Alanine, aspartate and glutamate metabolism: 1, 0
- SUCC transport: 1, 1
- Cofactor and Prosthetic Group Metabolism: 1, 4
- Aminosugar metabolism: 1, 2

Biomass reaction Biomass reaction: 0.000215957 10-Formyltetrahydrofolate + 0.497466 L-Alanine + 0.000215957 S-Adenosyl-L-methionine + 0.286451 L-Arginine + 0.233442 L-Asparagine + 0.233442 L-Aspartate + 52.4155 ATP + 0.00504062 Calcium + 0.00504062 Chloride + 0.000557809 Coenzyme A + 9.68419e-05 Co2+ + 0.129292 CTP + 0.000686609 Cu2+ + 0.0886878 L-Cysteine + 0.0253397 DATP + 0.0261638 DCTP + 0.0261638 DGTP + 0.0253397 DTTP + 0.000215957 Flavin adenine dinucleotide oxidized + 0.00650293 Fe2+ + 0.00756142 Fe3+ + 0.254849 L-Glutamine + 0.254849 L-Glutamate + 0.59329 Glycine + 0.208303 GTP + 47.0666 H2O + 0.0917461 L-Histidine + 0.281354 L-Isoleucine + 0.189029 Potassium + 0.436303 L-Leucine + 0.332324 L-Lysine + 0.148832 L-Methionine + 0.00840103 Magnesium + 0.000215957 5,10-Methylenetetrahydrofolate + 0.000669178 Mn2+ + 9.68419e-05 Menaquinol 8 + 0.00177318 Nicotinamide adenine dinucleotide + 0.000432883 Nicotinamide adenine dinucleotide phosphate + 0.179414 L-Phenylalanine + 0.214074 L-Proline + 0.000215957 Pyridoxal 5'-phosphate + 0.000215957 Riboflavin + 0.208977 L-Serine + 0.004201 Sulfate + 0.000215957 5,6,7,8-Tetrahydrofolate + 0.000215957 Thiamine diphosphate + 0.245675 L-Threonine + 0.0550478 L-Tryptophan + 0.133541 L-Tyrosine + 0.0968419 Undecaprenyl-diphospho-N-acetylmuramoyl-(N-acetylglucosamine)-L-ala-D-glu-meso-2,6-diaminopimeloyl-D-ala-D-ala + 0.139553 UTP + 0.409798 L-Valine + 0.000330231 Zinc => 52.2462 ADP + 52.2462 H+ + 52.242 Phosphate + 0.749462 Diphosphate